Organism: Arabidopsis thaliana
Source: MapMan bin assignment (PLAZA 5.0)

Biosynthesis (23):
- F8H (glucuronoxylan glucuronosyltransferase, putative)
- FRA8 (Exostosin family protein)
- GATL10 (galacturonosyltransferase-like 10)
- GATL2 (galacturonosyltransferase-like 2)
- GATL3 (galacturonosyltransferase-like 3)
- GATL4 (galacturonosyltransferase-like 4)
- GATL5 (galacturonosyltransferase 5)
- GATL6 (galacturonosyltransferase 6)
- GATL7 (galacturonosyltransferase-like 7)
- GUT1 (Exostosin family protein)
- GUT2 (Exostosin family protein)
- IRX14 (Nucleotide-diphospho-sugar transferases superfamily protein)
- IRX14-L (Nucleotide-diphospho-sugar transferases superfamily protein)
- IRX9 (Nucleotide-diphospho-sugar transferases superfamily protein)
- IRX9-L (Nucleotide-diphospho-sugar transferases superfamily protein)
- LGT8 (glucosyl transferase family 8)
- LGT9 (Nucleotide-diphospho-sugar transferases superfamily protein)
- PARVUS (Nucleotide-diphospho-sugar transferases superfamily protein)
- PGSIP1 (plant glycogenin-like starch initiation protein 1)
- PGSIP2 (plant glycogenin-like starch initiation protein 2)
- PGSIP3 (plant glycogenin-like starch initiation protein 3)
- PGSIP4 (plant glycogenin-like starch initiation protein 4)
- PGSIP5 (plant glycogenin-like starch initiation protein 5)

Modification and degradation (20):
AT1G10050 AT1G71690 AT4G08160 ESK1 GXM2 GXM3 GXMT1 RWA1 RWA2 RWA3 RWA4 RXF12 TBL28 TBL3 TBL30 TBL31 TBL32 TBL33 TBL34 TBL35

MapMan bin: Cell wall organisation > hemicellulose > xylan
Identifier: 21.2.2
Parent bin: Cell wall organisation > hemicellulose
Child terms with annotated genes: Cell wall organisation > hemicellulose > xylan > biosynthesis (23); Cell wall organisation > hemicellulose > xylan > modification and degradation (20)
